Organism: Carpinus fangiana
Source: MapMan bin assignment (PLAZA 5.0)

Genes assigned to this bin (2):
- Cfa026265
- Cfa006794

MapMan bin: Coenzyme metabolism > iron-sulfur cluster assembly machinery > mitochondrial ISC system > assembly phase > cysteine desulfurase (NFS1)
Identifier: 7.11.2.1.1
Parent bin: Coenzyme metabolism > iron-sulfur cluster assembly machinery > mitochondrial ISC system > assembly phase
